# Thiamine metabolism - Thomasclavelia ramosa
KEGG pathway erm00730
Organism: Thomasclavelia ramosa (Prokaryotes > Bacteria > other Bacillota > Thomasclavelia)
Genes are placed on KEGG's reference pathway by orthology. The organism may not use every step.
Class: Metabolism > Metabolism of cofactors and vitamins

[Thiamine salvage pathway, HMP/HET => TMP (module M00899, complete in this genome)]
1. 5-(2-Hydroxyethyl)-4-methylthiazole => 4-Methyl-5-(2-phosphooxyethyl)thiazole. ATP + 5-(2-Hydroxyethyl)-4-methylthiazole <=> ADP + 4-Methyl-5-(2-phosphooxyethyl)thiazole (R04448, EC 2.7.1.50). Catalysed by hydroxyethylthiazole kinase: EYR00_14950.
2. New starting compound: 4-Amino-5-hydroxymethyl-2-methylpyrimidine => 4-Amino-2-methyl-5-(phosphooxymethyl)pyrimidine. ATP + 4-Amino-5-hydroxymethyl-2-methylpyrimidine <=> ADP + 4-Amino-2-methyl-5-(phosphooxymethyl)pyrimidine (R03471, EC 2.7.1.49). Catalysed by hydroxymethylpyrimidine/phosphomethylpyrimidine kinase: thiD (EYR00_14965).
3. 4-Amino-2-methyl-5-(phosphooxymethyl)pyrimidine => 4-Amino-5-hydroxymethyl-2-methylpyrimidine diphosphate. ATP + 4-Amino-2-methyl-5-(phosphooxymethyl)pyrimidine <=> ADP + 4-Amino-5-hydroxymethyl-2-methylpyrimidine diphosphate (R04509, EC 2.7.4.7). Catalysed by hydroxymethylpyrimidine/phosphomethylpyrimidine kinase: thiD.
4. 4-Amino-5-hydroxymethyl-2-methylpyrimidine diphosphate + 4-Methyl-5-(2-phosphooxyethyl)thiazole => Thiamin monophosphate. 4-Amino-5-hydroxymethyl-2-methylpyrimidine diphosphate + 4-Methyl-5-(2-phosphooxyethyl)thiazole <=> Diphosphate + Thiamin monophosphate (R03223, EC 2.5.1.3). Catalysed by thiamine-phosphate pyrophosphorylase: thiE (EYR00_14955).

[Thiamine biosynthesis, prokaryotes, AIR (+ DXP/tyrosine) => TMP/TPP (module M00127, partly present)]
1. Sulfur-carrier protein => Adenylyl-[sulfur-carrier protein]. Reaction R07459. No gene is listed for this step.
2. Adenylyl-[sulfur-carrier protein] => Thiocarboxy-[sulfur-carrier protein]. [Enzyme]-S-sulfanylcysteine + Adenylyl-[sulfur-carrier protein] + Reduced acceptor <=> AMP + Thiocarboxy-[sulfur-carrier protein] + [Enzyme]-cysteine + Acceptor (R07461, EC 2.8.1.4). Catalysed by tRNA uracil 4-sulfurtransferase: thiI (EYR00_07215).
3. New starting compound: L-Tyrosine => Iminoglycine. L-Tyrosine + S-Adenosyl-L-methionine + Reduced acceptor <=> Iminoglycine + 4-Cresol + 5'-Deoxyadenosine + L-Methionine + Acceptor (R10246, EC 4.1.99.19). Catalysed by 2-iminoacetate synthase: hydG (EYR00_08870).
4. 1-Deoxy-D-xylulose 5-phosphate + Iminoglycine + Thiocarboxy-[sulfur-carrier protein] => 2-[(2R,5Z)-2-Carboxy-4-methylthiazol-5(2H)-ylidene]ethyl phosphate. Reaction R10247. No gene is listed for this step.
5. 2-[(2R,5Z)-2-Carboxy-4-methylthiazol-5(2H)-ylidene]ethyl phosphate => 2-(2-Carboxy-4-methylthiazol-5-yl)ethyl phosphate. Reaction R09977. No gene is listed for this step.
6. New starting compound: Aminoimidazole ribotide => 4-Amino-2-methyl-5-(phosphooxymethyl)pyrimidine. Aminoimidazole ribotide + S-Adenosyl-L-methionine <=> 4-Amino-2-methyl-5-(phosphooxymethyl)pyrimidine + 5'-Deoxyadenosine + L-Methionine + Formate + CO (R03472, EC 4.1.99.17). Catalysed by phosphomethylpyrimidine synthase: thiC (EYR00_05340).
7. 4-Amino-2-methyl-5-(phosphooxymethyl)pyrimidine => 4-Amino-5-hydroxymethyl-2-methylpyrimidine diphosphate. Reaction R04509 (thiD), as in step 3 of module M00899.
8. 4-Amino-5-hydroxymethyl-2-methylpyrimidine diphosphate + 2-(2-Carboxy-4-methylthiazol-5-yl)ethyl phosphate => Thiamin monophosphate. 4-Amino-5-hydroxymethyl-2-methylpyrimidine diphosphate + 2-(2-Carboxy-4-methylthiazol-5-yl)ethyl phosphate <=> Thiamin monophosphate + Diphosphate + CO2 (R10712, EC 2.5.1.3). Catalysed by thiamine-phosphate pyrophosphorylase: thiE.
9. Thiamin monophosphate => Thiamin diphosphate. Reaction R00617. No gene is listed for this step.

[Further reactions]
Thiamin monophosphate => Thiamine. Thiamin monophosphate + H2O <=> Thiamine + Orthophosphate (R02135, EC 3.1.3.100). Catalysed by ribosome biogenesis GTPase / thiamine phosphate phosphatase: rsgA (EYR00_03900).
Thiamine => Thiamin diphosphate. ATP + Thiamine <=> AMP + Thiamin diphosphate (R00619, EC 2.7.6.2). Catalysed by thiamine pyrophosphokinase: EYR00_03910.
Thiamin diphosphate => Thiamin monophosphate. Thiamin diphosphate + H2O <=> Thiamin monophosphate + Orthophosphate (R00615, EC 3.6.1.-). Catalysed by ribosome biogenesis GTPase / thiamine phosphate phosphatase: rsgA.
Thiamin diphosphate => Thiamin triphosphate. Thiamin diphosphate + ADP <=> Thiamin triphosphate + AMP (R11319, EC 2.7.4.3). Catalysed by adenylate kinase: EYR00_13845.
D-Glyceraldehyde 3-phosphate + Pyruvate => 1-Deoxy-D-xylulose 5-phosphate. Pyruvate + D-Glyceraldehyde 3-phosphate <=> 1-Deoxy-D-xylulose 5-phosphate + CO2 (R05636, EC 2.2.1.7). Catalysed by 1-deoxy-D-xylulose-5-phosphate synthase: EYR00_06620, dxs (EYR00_07610).

[Compounds on the reference map, across all species]
NAD+; Pyridoxal phosphate; Pyruvate; Glycine; Thiamin diphosphate; L-Tyrosine; L-Cysteine; D-Glyceraldehyde 3-phosphate; Thiamine; Thiamin monophosphate; 4-Amino-5-hydroxymethyl-2-methylpyrimidine; Thiamine acetic acid; Thiamin triphosphate; Aminoimidazole ribotide; 5-(2-Hydroxyethyl)-4-methylthiazole; 4-Methyl-5-(2-phosphooxyethyl)thiazole; 4-Amino-2-methyl-5-(phosphooxymethyl)pyrimidine; 4-Amino-5-hydroxymethyl-2-methylpyrimidine diphosphate; Thiamine aldehyde; 1-Deoxy-D-xylulose 5-phosphate; Iminoglycine; Sulfur-carrier protein; [Enzyme]-cysteine; [Enzyme]-S-sulfanylcysteine; Adenylyl-[sulfur-carrier protein]; Thiocarboxy-[sulfur-carrier protein]; N-Formyl-4-amino-5-aminomethyl-2-methylpyrimidine; 2-[(2R,5Z)-2-Carboxy-4-methylthiazol-5(2H)-ylidene]ethyl phosphate; 2-(2-Carboxy-4-methylthiazol-5-yl)ethyl phosphate; 4-Amino-5-aminomethyl-2-methylpyrimidine; ADP-5-ethyl-4-methylthiazole-2-carboxylate

[Modules complete in this genome]
Thiamine salvage pathway, HMP/HET => TMP (M00899)

[Related pathways]
Glycolysis / Gluconeogenesis; Purine metabolism; Glycine, serine and threonine metabolism; Cysteine and methionine metabolism; Phenylalanine, tyrosine and tryptophan biosynthesis; Vitamin B6 metabolism
